A KEGG organism pathway
Organism: Finegoldia magna (Prokaryotes > Bacteria > other Bacillota > Finegoldia)
Derived from the reference map by orthology, which does not show that the pathway is active here.

Reaction sequence 1
(1) 5-(2-Hydroxyethyl)-4-methylthiazole => 4-Methyl-5-(2-phosphooxyethyl)thiazole. ATP + 5-(2-Hydroxyethyl)-4-methylthiazole <=> ADP + 4-Methyl-5-(2-phosphooxyethyl)thiazole (R04448, EC 2.7.1.50). Catalysed by hydroxyethylthiazole kinase: FMG_0377.
(2) New starting compound: 4-Amino-5-hydroxymethyl-2-methylpyrimidine => 4-Amino-2-methyl-5-(phosphooxymethyl)pyrimidine. ATP + 4-Amino-5-hydroxymethyl-2-methylpyrimidine <=> ADP + 4-Amino-2-methyl-5-(phosphooxymethyl)pyrimidine (R03471, EC 2.7.1.49). Catalysed by hydroxymethylpyrimidine/phosphomethylpyrimidine kinase: FMG_0202.
(3) 4-Amino-2-methyl-5-(phosphooxymethyl)pyrimidine => 4-Amino-5-hydroxymethyl-2-methylpyrimidine diphosphate. ATP + 4-Amino-2-methyl-5-(phosphooxymethyl)pyrimidine <=> ADP + 4-Amino-5-hydroxymethyl-2-methylpyrimidine diphosphate (R04509, EC 2.7.4.7). Catalysed by hydroxymethylpyrimidine/phosphomethylpyrimidine kinase: FMG_0202.
(4) 4-Amino-5-hydroxymethyl-2-methylpyrimidine diphosphate + 4-Methyl-5-(2-phosphooxyethyl)thiazole => Thiamin monophosphate. 4-Amino-5-hydroxymethyl-2-methylpyrimidine diphosphate + 4-Methyl-5-(2-phosphooxyethyl)thiazole <=> Diphosphate + Thiamin monophosphate (R03223, EC 2.5.1.3). Catalysed by thiamine-phosphate pyrophosphorylase: FMG_0203, FMG_0378.

Reaction sequence 2 (genes listed for only part of it)
(1) Sulfur-carrier protein => Adenylyl-[sulfur-carrier protein]. Sulfur-carrier protein + ATP <=> Adenylyl-[sulfur-carrier protein] + Diphosphate (R07459, EC 2.7.7.73). Catalysed by sulfur carrier protein ThiS adenylyltransferase: FMG_0065.
(2) Adenylyl-[sulfur-carrier protein] => Thiocarboxy-[sulfur-carrier protein]. [Enzyme]-S-sulfanylcysteine + Adenylyl-[sulfur-carrier protein] + Reduced acceptor <=> AMP + Thiocarboxy-[sulfur-carrier protein] + [Enzyme]-cysteine + Acceptor (R07461, EC 2.8.1.4). Catalysed by tRNA uracil 4-sulfurtransferase: FMG_0559.
(3) New starting compound: L-Tyrosine => Iminoglycine. L-Tyrosine + S-Adenosyl-L-methionine + Reduced acceptor <=> Iminoglycine + 4-Cresol + 5'-Deoxyadenosine + L-Methionine + Acceptor (R10246, EC 4.1.99.19). Catalysed by 2-iminoacetate synthase: FMG_0063.
(4) 1-Deoxy-D-xylulose 5-phosphate + Iminoglycine + Thiocarboxy-[sulfur-carrier protein] => 2-[(2R,5Z)-2-Carboxy-4-methylthiazol-5(2H)-ylidene]ethyl phosphate. 1-Deoxy-D-xylulose 5-phosphate + Iminoglycine + Thiocarboxy-[sulfur-carrier protein] <=> 2-[(2R,5Z)-2-Carboxy-4-methylthiazol-5(2H)-ylidene]ethyl phosphate + Sulfur-carrier protein + 2 H2O (R10247, EC 2.8.1.10). Catalysed by thiazole synthase: FMG_0064.
(5) 2-[(2R,5Z)-2-Carboxy-4-methylthiazol-5(2H)-ylidene]ethyl phosphate => 2-(2-Carboxy-4-methylthiazol-5-yl)ethyl phosphate. Reaction R09977. No gene is listed for this step.
(6) New starting compound: Aminoimidazole ribotide => 4-Amino-2-methyl-5-(phosphooxymethyl)pyrimidine. Aminoimidazole ribotide + S-Adenosyl-L-methionine <=> 4-Amino-2-methyl-5-(phosphooxymethyl)pyrimidine + 5'-Deoxyadenosine + L-Methionine + Formate + CO (R03472, EC 4.1.99.17). Catalysed by phosphomethylpyrimidine synthase: FMG_1428.
(7) 4-Amino-2-methyl-5-(phosphooxymethyl)pyrimidine => 4-Amino-5-hydroxymethyl-2-methylpyrimidine diphosphate. Reaction R04509 (FMG_0202), as in step 3 of reaction sequence 1.
(8) 4-Amino-5-hydroxymethyl-2-methylpyrimidine diphosphate + 2-(2-Carboxy-4-methylthiazol-5-yl)ethyl phosphate => Thiamin monophosphate. 4-Amino-5-hydroxymethyl-2-methylpyrimidine diphosphate + 2-(2-Carboxy-4-methylthiazol-5-yl)ethyl phosphate <=> Thiamin monophosphate + Diphosphate + CO2 (R10712, EC 2.5.1.3). Catalysed by thiamine-phosphate pyrophosphorylase: FMG_0203, FMG_0378.
(9) Thiamin monophosphate => Thiamin diphosphate. Reaction R00617. No gene is listed for this step.

Further reactions
- Thiamin monophosphate => Thiamine. Thiamin monophosphate + H2O <=> Thiamine + Orthophosphate (R02135, EC 3.1.3.100). Catalysed by ribosome biogenesis GTPase / thiamine phosphate phosphatase: FMG_0668.
- Thiamine => Thiamin diphosphate. ATP + Thiamine <=> AMP + Thiamin diphosphate (R00619, EC 2.7.6.2). Catalysed by thiamine pyrophosphokinase: FMG_0671.
- Thiamin diphosphate => Thiamin monophosphate. Thiamin diphosphate + H2O <=> Thiamin monophosphate + Orthophosphate (R00615, EC 3.6.1.-). Catalysed by ribosome biogenesis GTPase / thiamine phosphate phosphatase: FMG_0668.
- Thiamin diphosphate => Thiamin triphosphate. Thiamin diphosphate + ADP <=> Thiamin triphosphate + AMP (R11319, EC 2.7.4.3). Catalysed by adenylate kinase: FMG_0176.
- [Enzyme]-cysteine + L-Cysteine => [Enzyme]-S-sulfanylcysteine. [Enzyme]-cysteine + L-Cysteine <=> [Enzyme]-S-sulfanylcysteine + L-Alanine (R07460, EC 2.8.1.7). Catalysed by cysteine desulfurase: FMG_0558, FMG_1587.

This pathway is Thiamine metabolism - Finegoldia magna.
KEGG pathway fma00730
Class: Metabolism > Metabolism of cofactors and vitamins

Modules complete in this genome
- Thiamine salvage pathway, HMP/HET => TMP (M00899)
